Achromobacter xylosoxidans A8

Carbohydrate-active enzymes of this genome, by CAZy family (locus or protein name [GenBank protein]).
Taxonomy ID: 762376
Lineage: cellular organisms; Bacteria; Pseudomonadati; Pseudomonadota; Betaproteobacteria; Burkholderiales; Alcaligenaceae; Achromobacter; Achromobacter xylosoxidans
Glycoside Hydrolases (GH) in 28 proteins; GlycosylTransferases (GT) in 44 proteins; Polysaccharide Lyases (PL) in 1 proteins; Carbohydrate Esterases (CE) in 4 proteins; Carbohydrate-Binding Modules (CBM) in 7 proteins

GH3 (1): AXYL_04378 [ADP17697.1]
GH13 (3): AXYL_03241 (TreS) [ADP16561.1]; AXYL_03246 [ADP16566.1]; AXYL_03240 [ADP16560.1]
GH15 (1): AXYL_03470 [ADP16790.1]
GH23 (5): AXYL_03196 [ADP16516.1]; AXYL_05124 [ADP18430.1]; AXYL_06218 [ADP19511.1]; AXYL_00599 [ADP13957.1]; AXYL_06882 [ADP20164.1]
GH23+CBM50+CBM50 (1): AXYL_00698 [ADP14055.1]
GH24 (1): AXYL_02090 [ADP15419.1]
GH31 (1): AXYL_00816 [ADP14166.1]
GH73 (1): AXYL_02758 (FlgJ) [ADP16078.1]
GH77 (1): AXYL_03245 [ADP16565.1]
GH102 (1): AXYL_00344 [ADP13703.1]
GH103 (3): AXYL_01683 [ADP15021.1]; AXYL_01728 (MltB) [ADP15065.1]; AXYL_04275 [ADP17594.1]
GHnc (5): AXYL_06548 (TrbN) [CAI47826.1]; AXYL_01094 [ADP14438.1]; AXYL_04421 [ADP17740.1]; AXYL_06149 (RlpA) [ADP19442.1]; AXYL_02836 [ADP16156.1]
GT2 (9): AXYL_00949 [ADP14297.1]; AXYL_02332 (IcaA) [ADP15653.1]; AXYL_02011 [ADP15340.1]; AXYL_00712 [ADP14068.1]; AXYL_02355 [ADP15676.1]; AXYL_04486 [ADP17805.1]; AXYL_04489 [ADP17808.1]; AXYL_04675 [ADP17989.1]; AXYL_06311 [ADP19604.1]
GT4 (18): AXYL_00232 [ADP13592.1]; AXYL_00237 [ADP13597.1]; AXYL_00278 [ADP13638.1]; AXYL_02009 [ADP15338.1]; AXYL_02012 [ADP15341.1]; AXYL_02014 [ADP15343.1]; AXYL_04488 [ADP17807.1]; AXYL_04491 [ADP17810.1]; AXYL_04703 [ADP18017.1]; AXYL_05609 [ADP18908.1]; AXYL_05610 [ADP18909.1]; AXYL_05611 [ADP18910.1]; AXYL_05613 [ADP18912.1]; AXYL_05741 [ADP19040.1]; AXYL_06205 [ADP19498.1]; AXYL_06233 [ADP19526.1]; AXYL_06290 [ADP19583.1]; AXYL_06297 [ADP19590.1]
GT5 (1): AXYL_03239 (GlgA) [ADP16559.1]
GT9 (2): AXYL_02017 [ADP15346.1]; AXYL_06281 [ADP19574.1]
GT19 (1): AXYL_02814 (LpxB) [ADP16134.1]
GT28 (1): AXYL_00789 [ADP14139.1]
GT30 (1): AXYL_06280 [ADP19573.1]
GT51 (4): AXYL_00611 (MtgA) [ADP13969.1]; AXYL_04131 (PbpC) [ADP17450.1]; AXYL_06377 [ADP19670.1]; AXYL_02328 [ADP15649.1]
GT73 (2): AXYL_02113 [ADP15437.1]; AXYL_00277 [ADP13637.1]
GT83 (1): AXYL_04674 [ADP17988.1]
GT104 (1): AXYL_04438 [ADP17757.1]
GT119 (2): AXYL_00788 (FtsW) [ADP14138.1]; AXYL_06162 (MrdB) [ADP19455.1]
GT121 (1): AXYL_01185 [ADP14526.1]
PL1 (1): AXYL_00243 [ADP13603.1]
CE4 (2): AXYL_01424 [ADP14762.1]; AXYL_01642 [ADP14980.1]
CE4+GH153 (1): AXYL_02333 (PgaB) [ADP15654.1]
CE11 (1): AXYL_00795 (LpxC) [ADP14145.1]
CBM48+GH13 (3): AXYL_03242 [ADP16562.1]; AXYL_03244 [ADP16564.1]; AXYL_03243 [ADP16563.1]
CBM50 (3): AXYL_05819 [ADP19116.1]; AXYL_03414 [ADP16734.1]; AXYL_05278 [ADP18578.1]